Organism: Pseudarcicella hirudinis. Proteins placed by automatic annotation (unreviewed entries).

Other members. Genes: SAMN04515674_106260 (A0A1I5TXT3)

Pathway: L-arabinan degradation (glycan metabolism) in Pseudarcicella hirudinis.
